Glycine biosynthesis in Methanothermobacter tenebrarum

Class: Amino-acid biosynthesis. Proteins placed by automatic annotation (unreviewed entries).

Sub-pathway: glycine from L-serine
Step 1 of 1. Genes: glyA (DPC56_07615, A0A328P880)
  5,10-methylenetetrahydromethanopterin + glycine + H2O = 5,6,7,8-tetrahydromethanopterin + L-serine [RHEA:47104]
